Gut microbiome atlas model msp_1855: Sulfur metabolism
Organism: unclassified Clostridiales 2 (metagenomic species pangenome msp_1855)
3 reactions.
The model file names no subsystems; reactions are grouped by the subsystem or pathway that their identifiers have in BiGG, VMH, KEGG or MetaCyc, so a group may be only a fragment of its pathway.

1. 3'-Phospho-5'-adenylyl sulfate 3'(2')-phosphohydrolase, EC 3.1.3.7
   H2O + 3-phosphoadenylylsulfate => Phosphate + H+ + APS  (cytosol)

2. Sulfur:oxygen oxidoreductase, EC 1.13.11.18
   H2O + O2 + S => H+ + Sulfite  (cytosol)

3. Sulfite:oxygen oxidoreductase, EC 1.8.3.1
   H2O + O2 + Sulfite => H2O2 + Sulfate + H+  (cytosol)